EMBL GEMs Marinomonas ushuaiensis DSM 15871, a genome-scale metabolic model of Marinomonas ushuaiensis DSM 15871: subsystems with one or two reactions
The model file names no subsystems; reactions are grouped by the subsystem or pathway that their identifiers have in BiGG, VMH, KEGG or MetaCyc, so a group may be only a fragment of its pathway.

Glycolysis
- ATP + 2 H+ + 2-Dehydro-D-gluconate -> ADP + 6-Phospho-2-dehydro-D-gluconate in the cytosol. Dehydrogluconokinase (EC 2.7.1.13), encoded by WP_036162748.1.
- Nicotinamide adenine dinucleotide phosphate - reduced + 6-Phospho-2-dehydro-D-gluconate <-> 6-Phospho-D-gluconate + 2 H+ + Nicotinamide adenine dinucleotide phosphate in the cytosol. Phosphogluconate 2 dehydrogenase (EC 1.1.1.43), no gene assigned.

Benzoate degradation
- Coenzyme A + 3-Oxoadipyl-CoA -> Acetyl-CoA + Succinyl-CoA in the cytosol. 3-oxoadipyl-CoA thiolase (EC 2.3.1.174), encoded by WP_036160727.1 or WP_036163365.1.

Urea cycle and metabolism of amino groups
- 4-Aminobutanal + H2O + Nicotinamide adenine dinucleotide phosphate -> 4-Aminobutanoate + 2 H+ + Nicotinamide adenine dinucleotide phosphate - reduced in the cytosol. 4-Aminobutyraldehyde:NAD+ oxidoreductase (EC 1.2.1.3), encoded by WP_036159592.1.

Thiamine metabolism
- 5-amino-1-(5-phospho-D-ribosyl)imidazole + 2 H+ -> 4-Amino-5-hydroxymethyl-2-methylpyrimidine + Glycolaldehyde + Phosphate in the cytosol. 4 amino 5 hydroxymethyl 2 methylpyrimidine synthetase, no gene assigned.
- H2O + Thiamin -> 4-Amino-5-hydroxymethyl-2-methylpyrimidine + 4-Methyl-5-(2-hydroxyethyl)-thiazole + H+ in the cytosol. Thiaminase (EC 3.5.99.2), encoded by WP_036162385.1.

TCA cycle
- Nicotinamide adenine dinucleotide + Dihydrolipoamide -> H+ + Nicotinamide adenine dinucleotide - reduced + Lipoamide in the cytosol. Pyruvate dehydrogenase (dihydrolipoamide dehydrogenase) reversible (EC 1.8.1.4), encoded by WP_036158015.1 or WP_036162310.1.
- 2-Oxoglutarate + H+ + Lipoamide <-> CO2 + S Succinyldihydrolipoamide in the cytosol. Oxoglutarate dehydrogenase (lipoamide) (EC 1.2.4.2), encoded by WP_036162305.1.

Glycerolipid metabolism
- D-Glyceraldehyde + H+ + Nicotinamide adenine dinucleotide phosphate - reduced -> Glycerol + Nicotinamide adenine dinucleotide phosphate in the cytosol. Alcohol dehydrogenase  glycerol  NADP (EC 1.1.1.72), encoded by WP_036161108.1.
- D-Glyceraldehyde + H2O + Nicotinamide adenine dinucleotide -> (R)-Glycerate + 2 H+ + Nicotinamide adenine dinucleotide - reduced in the cytosol. D-Glyceraldehyde dehydrogenase (EC 1.2.1.3), encoded by WP_036159592.1 or WP_036163538.1.

Redox Metabolism
- Hydrogen peroxide + Methanol -> Formaldehyde + 2 H2O in the cytosol. Peroxidase (multiple substrates) (EC 1.11.1.7), encoded by WP_036162394.1.
- Formaldehyde + H2O + Nicotinamide adenine dinucleotide -> Formate + 2 H+ + Nicotinamide adenine dinucleotide - reduced in the cytosol. Aldehyde dehydrogenase  formaldehyde  NAD (EC 1.2.1.46), encoded by WP_036163538.1.

Phenylalanine, tyrosine and tryptophan biosynthesis
- Chorismate + Ammonium -> Anthranilate + H+ + H2O + Pyruvate in the cytosol. Anthranilate synthase 2 (EC 4.1.3.27), encoded by WP_036158569.1 and WP_036158573.1.

Glycine, serine and threonine metabolism
- Betaine aldehyde + H2O + Nicotinamide adenine dinucleotide -> Glycine betaine + 2 H+ + Nicotinamide adenine dinucleotide - reduced in the cytosol. Betaine-aldehyde dehydrogenase (EC 1.2.1.8), encoded by WP_036163538.1 or WP_036163684.1.
- L-Serine -> H+ + Pyruvate + Ammonia in the cytosol. SER AL (EC 4.3.1.19), encoded by WP_036163631.1.

Alternate Carbon and Nitrogen source, Amines and Polyamines Metabolism
- Betaine aldehyde + H2O + Nicotinamide adenine dinucleotide phosphate -> Glycine betaine + 2 H+ + Nicotinamide adenine dinucleotide phosphate - reduced in the cytosol. Betaine-aldehyde dehydrogenase (EC 1.2.1.8), encoded by WP_036163684.1.
- H2O + Choline sulfate -> Choline + H+ + Sulfate in the cytosol. CHOLINE-SULFATASE-RXN (EC 3.1.6.6), encoded by WP_036158136.1.

Cellulose Metabolism
- Phosphate + Cellobiose <-> D-Glucose 1-phosphate + D-Glucose in the cytosol. Cellobiose phosphorylase (EC 2.4.1.20), no gene assigned.

Other function
- Choline + Flavin adenine dinucleotide oxidized -> Betaine aldehyde + Flavin adenine dinucleotide reduced in the cytosol. Choline dehydrogenase  FAD dependent (EC 1.1.99.1), encoded by WP_036162803.1.

Transport, ABC system
- ATP [cytosol] + H2O [cytosol] + Choline sulfate [periplasm] -> ADP [cytosol] + H+ [cytosol] + Phosphate [cytosol] + Choline sulfate [cytosol]. Choline sulfate ABC transporter, no gene assigned.

4 hydroxyphenylacetate catabolism
- O2 + 3-4-Dihydroxyphenylacetate -> H+ + 2-Hydroxy-5-carboxymethylmuconate-Semialdehyde in the cytosol. 3 4 dihydroxyphenylacetate 2 3 dioxygenase (EC 1.13.11.15), no gene assigned.
- H+ + 5-Carboxy-2-oxohept-3-enedioate -> CO2 + 2-Hydroxyhepta-2-4-dienedioate in the cytosol. 5 carboxy 2 oxohept 3 enedioate decarboxylation, encoded by WP_036159473.1.

Riboflavin metabolism
- GTP + 3 H2O -> Formate + 2 H+ + Diphosphate + 2 5 Diamino 6 hydroxy 4 5 phosphoribosylamino pyrimidine in the cytosol. GTP cyclohydrolase II, encoded by WP_036159992.1.
- H+ + H2O + 2 5 Diamino 6 hydroxy 4 5 phosphoribosylamino pyrimidine -> 5-Amino-6-(5'-phosphoribosylamino)uracil + Ammonium in the cytosol. Diaminohydroxyphosphoribosylaminopyrimidine deaminase, encoded by WP_036158287.1.

Fatty Acid Degradation
- ATP + Coenzyme A + Tetradecanoate (n-C14:0) -> AMP + Diphosphate + Tetradecanoyl-CoA (n-C14:0CoA) in the cytosol. Fatty acid  CoA ligase  tetradecanoate, encoded by WP_036159477.1.

Fatty acid synthesis
- Dodecanoyl-ACP (n-C12:0ACP) + 2 H+ + Malonyl-[acyl-carrier protein] + Nicotinamide adenine dinucleotide phosphate - reduced -> Acyl carrier protein + CO2 + H2O + Nicotinamide adenine dinucleotide phosphate + Cis-tetradec-7-enoyl-[acyl-carrier protein] (n-C14:1) in the cytosol. Fatty acid biosynthesis (n-C14:1), no gene assigned.

Fructose and mannose metabolism
- D-Fructose 1-phosphate <-> Dihydroxyacetone phosphate + D-Glyceraldehyde in the cytosol. D Fructose 1 phosphate D glyceraldehyde 3 phosphate lyase (EC 4.1.2.13), encoded by WP_036157356.1.

Methane metabolism
- Formate + Nicotinamide adenine dinucleotide -> CO2 + Nicotinamide adenine dinucleotide - reduced in the cytosol. Formate dehydrogenase (EC 1.2.1.2), encoded by WP_051436168.1 and WP_051436169.1.

Phosphate and sulfur
- O2 + Flavin mononucleotide reduced + Hexanesulfonate -> FMN + H+ + H2O + Sulfite + Hexanal in the cytosol. FMN dependent monooxygenase  hexanesulfonate, no gene assigned.
- O2 + Taurine + Flavin mononucleotide reduced -> FMN + H+ + H2O + Sulfite + Aminoacetaldehyde in the cytosol. FMN dependent monooxygenase  taurine, no gene assigned.

Energy Metabolism
- 2 Fe3+ [extracellular space] + Ubiquinol [cytosol] -> 2 Fe2+ [extracellular space] + 2 H+ [extracellular space] + Ubiquinone [cytosol]. Quinon:iron(III) oxidoreductase, no gene assigned.
- 2 Flavodoxin reduced + H+ + Nicotinamide adenine dinucleotide - reduced + 2 Nicotinamide adenine dinucleotide phosphate <-> 2 Flavodoxin semi oxidized + Nicotinamide adenine dinucleotide + 2 Nicotinamide adenine dinucleotide phosphate - reduced in the cytosol. Flavodoxin : nadp reductase, no gene assigned.

Membrane bioenergetics
- FMN + H+ + Nicotinamide adenine dinucleotide phosphate - reduced -> Nicotinamide adenine dinucleotide phosphate + Flavin mononucleotide reduced in the cytosol. FMN reductase  NADPH dependent, encoded by WP_036163043.1.

Photosynthesis
- H+ + Nicotinamide adenine dinucleotide phosphate + 2 Reduced ferredoxin <-> Nicotinamide adenine dinucleotide phosphate - reduced + 2 Oxidized ferredoxin in the cytosol. Ferredoxin---NADP+ reductase (EC 1.18.1.2), no gene assigned.

Membrane Metabolism
- 5 L Glutamyl L alanine -> L-Alanine + 5-Oxoproline in the cytosol. GGLUCT2, no gene assigned.

Calvin cycle/Pentose phosphate pathway
- (R)-S-Lactoylglutathione <-> Reduced glutathione + Methylglyoxal in the cytosol. Glyoxalase I; Ni-dependent (EC 4.4.1.5), encoded by WP_036163419.1.

Channel-type facilitator
- Potassium [cytosol] + H+ [extracellular space] -> H+ [cytosol] + Potassium [extracellular space]. Potassium transport out via proton antiport, encoded by WP_036162249.1 or WP_036162252.1 or WP_036162255.1 or WP_036162257.1.

Starch and sucrose metabolism
- H2O + Maltose -> 2 D-Glucose in the cytosol. Alpha glucosidase (EC 3.2.1.20), no gene assigned.

Polyprenyl Metabolism
- 2-C-methyl-D-erythritol 2,4-cyclodiphosphate + H+ -> 1-hydroxy-2-methyl-2-(E)-butenyl 4-diphosphate + H2O in the cytosol. 2C-methyl-D-erythritol 2,4 cyclodiphosphate dehydratase, encoded by WP_036160201.1.

Amino acids and related molecules
- Reduced thioredoxin + L Methionine S oxide -> H2O + L-Methionine + Oxidized thioredoxin in the cytosol. L methionine S oxide reductase  trdrd (EC 1.8.4.13, 1.8.4.14), encoded by WP_036163045.1.
- Hydrogen peroxide + L-Methionine -> H2O + L Methionine S oxide in the cytosol. L methionine S oxide reductase  H2O2, encoded by WP_036163045.1.

Wood Ljungadhl Pathway
- H+ + 5,10-Methylenetetrahydrofolate + 2 Nicotinamide adenine dinucleotide - reduced + Ferredoxin (oxidized form 4:2) <-> 5-Methyltetrahydrofolate + 2 Nicotinamide adenine dinucleotide + Ferredoxin (reduced form 4:2) in the cytosol. 5,10-methylenetetrahydrofolate reductase (Ferredoxin) Electron bifurcating, no gene assigned.

Other
- H+ + Ammonia <-> Ammonium in the cytosol. Ammomnium proton dissociation, spontaneous (no gene).

Biomass and maintenance functions
- ATP + H2O -> ADP + H+ + Phosphate in the cytosol. Nucleoside-triphosphatase (ATP) (EC 3.6.4.9), encoded by WP_036160847.1 or WP_036162226.1 or WP_036162454.1 or WP_084035600.1.
- ATP + H2O -> ADP + H+ + Phosphate in the cytosol. ATP maintenance requirement (EC 3.6.1.15, 3.6.1.3, 3.6.1.5), spontaneous (no gene).

Nitrite metabolism
- Nitrate + Reduced thioredoxin -> H2O + Nitrite + Oxidized thioredoxin in the cytosol. NTRARz, encoded by WP_036161148.1.

Glutathione metabolism
- ATP + 2 H2O + 5-Oxoproline -> ADP + L-Glutamate + H+ + Phosphate in the cytosol. 5-Oxoproline amidohydrolase (ATP-hydrolysing) (ir) (EC 3.5.2.9), no gene assigned.

Gluconeogenesis
- H+ + Pyruvate + Lipoamide -> CO2 + S-Acetyldihydrolipoamide in the cytosol. Pyruvate dehydrogenase (lipoamide) (EC 1.2.4.1), encoded by WP_036158015.1 or WP_036160051.1.
- Coenzyme A + S-Acetyldihydrolipoamide <-> Acetyl-CoA + Dihydrolipoamide in the cytosol. Pyruvate dehydrogenase (dihydrolipoamide) reversible (EC 2.3.1.12), no gene assigned.

Fatty Acid Metabolism
- H2O + Phosphatidyl 1D myo inositol -> 1,2-Diacyl-sn-glycerol (dihexadecanoyl, n-C16:0) + H+ + 1D-myo-Inositol 1-phosphate in the cytosol. PLCD, no gene assigned.

Respiration
- ATP + Diphosphate -> ADP + Inorganic triphosphate in the cytosol. Polyphosphate kinase, encoded by WP_036162290.1.

Putative Transporters
- H+ [extracellular space] + Phenylpropanoate [extracellular space] <-> H+ [cytosol] + Phenylpropanoate [cytosol]. 3-phenylpropionate transport via proton symport, reversible, encoded by WP_036159324.1.

Vitamin B6 metabolism
- O2 + Pyridoxine -> Hydrogen peroxide + Pyridoxal in the cytosol. Pyridoxine oxidase (EC 1.4.3.5), encoded by WP_084035550.1.

Alternate Carbon source
- H2O + Raffinose -> D-Fructose + Melibiose in the periplasm. Raffinose hydrolase (EC 3.2.1.26), no gene assigned.

Pentose and glucuronate interconversions
- H+ [extracellular space] + Ribitol [extracellular space] -> H+ [cytosol] + Ribitol [cytosol]. Ribitol transport in via proton symporter, no gene assigned.
- Nicotinamide adenine dinucleotide + Ribitol <-> H+ + Nicotinamide adenine dinucleotide - reduced + D-Ribulose in the cytosol. Ribitol dehydrogenase (EC 1.1.1.56), encoded by WP_036162929.1.

Alanine, aspartate and glutamate metabolism
- Pyruvate + L-Serine <-> L-Alanine + Hydroxypyruvate in the cytosol. Serine-pyruvate aminotransferase (EC 2.6.1.51), encoded by WP_036159621.1.

SUCC transport
- ATP [cytosol] + H2O [cytosol] + Succinate [extracellular space] -> ADP [cytosol] + H+ [cytosol] + Phosphate [cytosol] + Succinate [cytosol]. Succinate transport via ABC system, encoded by WP_036162789.1.

Lipopolysaccharide biosynthesis
- DTDP-L-rhamnose + Nicotinamide adenine dinucleotide phosphate <-> DTDP-4-dehydro-6-deoxy-L-mannose + H+ + Nicotinamide adenine dinucleotide phosphate - reduced in the cytosol. DTDP-4-dehydrorhamnose reductase (EC 1.1.1.133), encoded by WP_036161372.1.

Cofactor and Prosthetic Group Metabolism
- Hydrogen peroxide + Reduced thioredoxin -> 2 H2O + Oxidized thioredoxin in the cytosol. Hydrogen peroxide reductase (thioredoxin) (EC 1.11.1.16), encoded by (WP_036159285.1 and WP_036160346.1) or (WP_036159285.1 and WP_036163895.1).

Tryptophan metabolism
- 2-Oxoglutarate + L-Tryptophan <-> L-Glutamate + Indolepyruvate in the cytosol. Tryptophan transaminase (EC 2.6.1.27), encoded by WP_036157644.1 or WP_036160298.1 or WP_036162206.1.

UREA CYCLE
- 2 H+ + H2O + Urea -> CO2 + 2 Ammonium in the cytosol. Urease (EC 3.5.1.5), encoded by WP_036163021.1 and WP_036163027.1 and WP_036163028.1.